L-valine biosynthesis in Aspergillus pseudotamarii

Class: Amino-acid biosynthesis. Proteins placed by automatic annotation (unreviewed entries).

Sub-pathway: L-valine from pyruvate
Step 1 of 4: acetolactate synthase (EC 2.2.1.6). Genes: BDV38DRAFT_77405 (A0A5N6SW61), BDV38DRAFT_281508 (A0A5N6SYU8)
  2 pyruvate + H(+) = (2S)-2-acetolactate + CO2 [RHEA:25249]
Step 2 of 4: ketol-acid reductoisomerase (NADP(+)) (EC 1.1.1.86); ketol-acid reductoisomerase [NAD(P)(+)] (EC 1.1.1.383). Genes: BDV38DRAFT_272455 (A0A5N6SQE7)
  (2R)-2,3-dihydroxy-3-methylbutanoate + NADP(+) = (2S)-2-acetolactate + NADPH + H(+) [RHEA:22068]
  (2R,3R)-2,3-dihydroxy-3-methylpentanoate + NADP(+) = (S)-2-ethyl-2-hydroxy-3-oxobutanoate + NADPH + H(+) [RHEA:13493]
Step 3 of 4: dihydroxy-acid dehydratase (EC 4.2.1.9). Genes: BDV38DRAFT_251689 (A0A5N6SLM7), BDV38DRAFT_242885 (A0A5N6SWV2), BDV38DRAFT_95276 (A0A5N6T9U7)
  (2R)-2,3-dihydroxy-3-methylbutanoate = 3-methyl-2-oxobutanoate + H2O [RHEA:24809]
  (2R,3R)-2,3-dihydroxy-3-methylpentanoate = (S)-3-methyl-2-oxopentanoate + H2O [RHEA:27694]

Not placed at a step:
Other members. Genes: BDV38DRAFT_102596 (A0A5N6SSK5)
